One subsystem of EMBL GEMs Aequorivita viscosa CGMCC 1 11023, a genome-scale metabolic model of Aequorivita viscosa CGMCC 1 11023: 54 reactions and 4 genes.
The model file names no subsystems; reactions are grouped by the subsystem or pathway that their identifiers have in BiGG, VMH, KEGG or MetaCyc, so a group may be only a fragment of its pathway.

- Acetaldehyde [extracellular space] <=> Acetaldehyde [periplasm]. Acetaldehyde transport via diffusion (extracellular to periplasm), no gene assigned.
- Acetate [extracellular space] <=> Acetate [periplasm]. Acetate transport via diffusion (extracellular to periplasm), encoded by WP_073217877.1 or WP_073220877.1.
- D-Alanyl-D-alanine [extracellular space] <=> D-Alanyl-D-alanine [periplasm]. D-alanyl-D-alanine (DalaDala) transport via diffusion (extracellular to periplasm), no gene assigned.
- L-Asparagine [extracellular space] <=> L-Asparagine [periplasm]. L-asparagine transport via diffusion (extracellular to periplasm), no gene assigned.
- Arsenite [extracellular space] <=> Arsenite [periplasm]. Arsenite transport via diffusion (extracellular to periplasm), no gene assigned.
- L-Aspartate [extracellular space] <=> L-Aspartate [periplasm]. L-aspartate transport via diffusion (extracellular to periplasm), no gene assigned.
- Butyrate (n-C4:0) [extracellular space] <=> Butyrate (n-C4:0) [periplasm]. Butyrate transport via diffusion (extracellular to periplasm), encoded by WP_073217877.1 or WP_073220877.1.
- Calcium [extracellular space] <=> Calcium [periplasm]. Calcium (Ca+2) transport via diffusion (extracellular to periplasm) (EC 3.6.3.8), encoded by WP_073217877.1 or WP_073220877.1.
- Cadmium [extracellular space] <=> Cadmium [periplasm]. Cadmium (Cd+2) transport via diffusion (extracellular to periplasm), encoded by WP_073217877.1 or WP_073220877.1.
- Chloride [extracellular space] <=> Chloride [periplasm]. Chloride (Cl-1) transport via diffusion (extracellular to periplasm), encoded by WP_073217877.1 or WP_073220877.1.
- CO2 [extracellular space] <=> CO2 [periplasm]. CO2 transport via diffusion (extracellular to periplasm), encoded by WP_073217877.1 or WP_073220877.1.
- Co2+ [extracellular space] <=> Co2+ [periplasm]. Cobalt (Co+2) transport via diffusion (extracellular to periplasm), encoded by WP_073217877.1 or WP_073220877.1.
- Cu2+ [extracellular space] <=> Cu2+ [periplasm]. Copper (Cu+2) transport via diffusion (extracellular to periplasm), encoded by WP_073217877.1 or WP_073220877.1.
- D-Alanine [extracellular space] <=> D-Alanine [periplasm]. D-Alanine transport via diffusion (extracellular to periplasm), no gene assigned.
- Ethanol [extracellular space] <=> Ethanol [periplasm]. Ethanol transport via diffusion (extracellular to periplasm), encoded by WP_073217877.1 or WP_073220877.1.
- Fe2+ [extracellular space] <=> Fe2+ [periplasm]. Iron (II) transport via diffusion (extracellular to periplasm), encoded by WP_073217877.1 or WP_073220877.1.
- Fe3+ [extracellular space] <=> Fe3+ [periplasm]. Iron (III) transport via diffusion (extracellular to periplasm), encoded by WP_073217877.1 or WP_073220877.1.
- Formate [extracellular space] <=> Formate [periplasm]. Formate transport via diffusion (extracellular to periplasm), encoded by WP_073217877.1 or WP_073220877.1.
- Sn-Glycero-3-phosphoethanolamine [extracellular space] <=> Sn-Glycero-3-phosphoethanolamine [periplasm]. Glycero-3-phosphoethanolamine transport via diffusion (extracellular to periplasm), no gene assigned.
- Glycerophosphoglycerol [extracellular space] <=> Glycerophosphoglycerol [periplasm]. Glycerophoglycerol transport via diffusion (extracellular to periplasm), no gene assigned.
- D-Gluconate [extracellular space] <=> D-Gluconate [periplasm]. D-gluconate transport via diffusion (extracellular to periplasm), no gene assigned.
- D-Glucose [extracellular space] <=> D-Glucose [periplasm]. Glucose transport via diffusion (extracellular to periplasm), no gene assigned.
- D-Glucuronate [extracellular space] <=> D-Glucuronate [periplasm]. D-glucuronat transport via diffusion (extracellular to periplasm), encoded by WP_073217877.1 or WP_073220877.1.
- L-Glutamine [extracellular space] <=> L-Glutamine [periplasm]. L-glutamine transport via diffusion (extracellular to periplasm), no gene assigned.
- Glycerol 3-phosphate [extracellular space] <=> Glycerol 3-phosphate [periplasm]. Glycerol-3-phosphate transport via diffusion (extracellular to periplasm), no gene assigned.
- Glycerol [extracellular space] <=> Glycerol [periplasm]. Glycerol transport via diffusion (extracellular to periplasm), encoded by WP_073217877.1 or WP_073220877.1.
- Reduced glutathione [extracellular space] <=> Reduced glutathione [periplasm]. Glutathione transport via diffusion (extracellular to periplasm), no gene assigned.
- H2O [extracellular space] <=> H2O [periplasm]. H2O transport via diffusion (extracellular to periplasm), encoded by WP_073217877.1 or WP_073217900.1 or WP_073220877.1 or WP_073221577.1 (can also be spontaneous).
- Hydrogen sulfide [extracellular space] <=> Hydrogen sulfide [periplasm]. H2s transport via diffusion (extracellular to periplasm), no gene assigned.
- H2 [extracellular space] <=> H2 [periplasm]. Hydrogen transport via diffusion (extracellular to periplasm), encoded by WP_073217877.1 or WP_073220877.1.
- H+ [extracellular space] <=> H+ [periplasm]. Proton transport via diffusion (extracellular to periplasm), encoded by WP_073217877.1 or WP_073220877.1.
- Hexanoate (n-C6:0) [extracellular space] <=> Hexanoate (n-C6:0) [periplasm]. Hexanoate transport via diffusion (extracellular to periplasm), no gene assigned.
- Hypoxanthine [extracellular space] <=> Hypoxanthine [periplasm]. Hypoxanthine transport via diffusion (extracellular to periplasm), encoded by WP_073217877.1 or WP_073220877.1.
- L-Isoleucine [extracellular space] <=> L-Isoleucine [periplasm]. L-isoleucine transport via diffusion (extracellular to periplasm), encoded by WP_073217877.1 or WP_073220877.1.
- Potassium [extracellular space] <=> Potassium [periplasm]. Potassium transport via diffusion (extracellular to periplasm), encoded by WP_073217877.1 or WP_073220877.1.
- L-alanine-L-glutamate [extracellular space] <=> L-alanine-L-glutamate [periplasm]. L-alanyl-L-glutamate transport via diffusion (extracellular to periplasm), no gene assigned.
- L-Leucine [extracellular space] <=> L-Leucine [periplasm]. L-leucine transport via diffusion (extracellular to periplasm), encoded by WP_073217877.1 or WP_073220877.1.
- L-Lysine [extracellular space] <=> L-Lysine [periplasm]. L-lysine transport via diffusion (extracellular to periplasm), encoded by WP_073217877.1 or WP_073220877.1.
- Methanol [extracellular space] <=> Methanol [periplasm]. Methanol transport via diffusion (extracellular to periplasm), encoded by WP_073217877.1 or WP_073220877.1.
- Magnesium [extracellular space] <=> Magnesium [periplasm]. Magnesium (Mg+2) transport via diffusion (extracellular to periplasm), encoded by WP_073217877.1 or WP_073220877.1.
- Sodium [extracellular space] <=> Sodium [periplasm]. Sodium transport via diffusion (extracellular to periplasm), encoded by WP_073217877.1 or WP_073220877.1.
- Ammonium [extracellular space] <=> Ammonium [periplasm]. Ammonia transport via diffusion (extracellular to periplasm), encoded by WP_073217877.1 or WP_073220877.1 (can also be spontaneous).
- Nickel [extracellular space] <=> Nickel [periplasm]. Nickel transport via diffusion (extracellular to periplasm), encoded by WP_073217877.1 or WP_073220877.1.
- Nitrite [extracellular space] <=> Nitrite [periplasm]. Nitrite transport via diffusion (extracellular to periplasm), encoded by WP_073217877.1 or WP_073220877.1.
- Nitrate [extracellular space] <=> Nitrate [periplasm]. Nitrate transport via diffusion (extracellular to periplasm), encoded by WP_073217877.1 or WP_073220877.1.
- Phosphate [extracellular space] <=> Phosphate [periplasm]. Phosphate transport via diffusion (extracellular to periplasm), encoded by WP_073217877.1 or WP_073220877.1.
- Propionate (n-C3:0) [extracellular space] <=> Propionate (n-C3:0) [periplasm]. Propionate transport via diffusion, encoded by WP_073217877.1 or WP_073220877.1.
- L-Prolinylglycine [extracellular space] <=> L-Prolinylglycine [periplasm]. L-Prolinylglycine transport via diffusion (extracellular to periplasm), no gene assigned.
- Pyruvate [extracellular space] <=> Pyruvate [periplasm]. Pyruvate transport via diffusion (extracellular to periplasm), encoded by WP_073217877.1 or WP_073220877.1.
- Sulfite [extracellular space] <=> Sulfite [periplasm]. Sulfite transport via diffusion (extracellular to periplasm), encoded by WP_073217877.1 or WP_073220877.1.
- Sulfate [extracellular space] <=> Sulfate [periplasm]. Sulfate transport via diffusion (extracellular to periplasm), encoded by WP_073217877.1 or WP_073220877.1.
- D-tartrate [extracellular space] <=> D-tartrate [periplasm]. D-tartrate transport via diffusion (extracellular to periplasm), no gene assigned.
- L-Valine [extracellular space] <=> L-Valine [periplasm]. L-valine transport via diffusion (extracellular to periplasm), encoded by WP_073217877.1 or WP_073220877.1.
- Zinc [extracellular space] <=> Zinc [periplasm]. Zinc (Zn+2) transport via diffusion (extracellular to periplasm), encoded by WP_073217877.1 or WP_073220877.1.

Subsystem: Transport, Outer Membrane Porin